LPS lipid A biosynthesis in Komagataeibacter melaceti

Class: Bacterial outer membrane biogenesis. Proteins placed by automatic annotation (unreviewed entries).

Member: UDP-N-acetylglucosamine diphosphorylase (EC 2.7.7.23); glucosamine-1-phosphate N-acetyltransferase (EC 2.3.1.157). Genes: glmU (DY926_12140, A0A371YYH4)
  N-acetyl-alpha-D-glucosamine 1-phosphate + UTP + H(+) = UDP-N-acetyl-alpha-D-glucosamine + diphosphate [RHEA:13509]
  alpha-D-glucosamine 1-phosphate + acetyl-CoA = N-acetyl-alpha-D-glucosamine 1-phosphate + CoA + H(+) [RHEA:13725]
Member: UDP-3-O-(3-hydroxymyristoyl)glucosamine N-acyltransferase (EC 2.3.1.191). Genes: lpxD (DY926_02215, A0A371Z3S2)
  a UDP-3-O-[(3R)-3-hydroxyacyl]-alpha-D-glucosamine + a (3R)-hydroxyacyl-[ACP] = a UDP-2-N,3-O-bis[(3R)-3-hydroxyacyl]-alpha-D-glucosamine + holo-[ACP] + H(+) [RHEA:53836]
Member: lipid-A-disaccharide synthase (EC 2.4.1.182). Genes: lpxB (DY926_05290, A0A371Z286)
  a lipid X + a UDP-2-N,3-O-bis[(3R)-3-hydroxyacyl]-alpha-D-glucosamine = a lipid A disaccharide + UDP + H(+) [RHEA:67828]
